Adenosylcobalamin biosynthesis in Kribbella qitaiheensis

Class: Cofactor biosynthesis. Proteins placed by automatic annotation (unreviewed entries).

Sub-pathway: cob(II)yrinate a,c-diamide from precorrin-2 (aerobic route)
Step 9 of 10: hydrogenobyrinic acid a,c-diamide synthase (glutamine-hydrolyzing) (EC 6.3.5.9). Genes: cobB (F1D05_36150, A0A7G6X7X5)
  hydrogenobyrinate + 2 L-glutamine + 2 ATP + 2 H2O = hydrogenobyrinate a,c-diamide + 2 L-glutamate + 2 ADP + 2 phosphate + 2 H(+) [RHEA:12544]

Sub-pathway: adenosylcobalamin from cob(II)yrinate a,c-diamide
Step 2 of 7: corrinoid adenosyltransferase (EC 2.5.1.17). Genes: F1D05_07535 (A0A7G6WUX3)
  2 cob(II)alamin + reduced [electron-transfer flavoprotein] + 2 ATP = 2 adenosylcob(III)alamin + 2 triphosphate + oxidized [electron-transfer flavoprotein] + 3 H(+) [RHEA:28671]
  2 cob(II)yrinate a,c diamide + reduced [electron-transfer flavoprotein] + 2 ATP = 2 adenosylcob(III)yrinate a,c-diamide + 2 triphosphate + oxidized [electron-transfer flavoprotein] + 3 H(+) [RHEA:11528]
Step 5 of 7: adenosylcobinamide-phosphate guanylyltransferase (EC 2.7.7.62); adenosylcobinamide kinase (EC 2.7.1.156). Genes: F1D05_33940 (A0A7G6X6Z3)
  adenosylcob(III)inamide phosphate + GTP + H(+) = adenosylcob(III)inamide-GDP + diphosphate [RHEA:22712]
  adenosylcob(III)inamide + ATP = adenosylcob(III)inamide phosphate + ADP + H(+) [RHEA:15769]
  adenosylcob(III)inamide + GTP = adenosylcob(III)inamide phosphate + GDP + H(+) [RHEA:15765]
Step 7 of 7: adenosylcobinamide-GDP ribazoletransferase (EC 2.7.8.26). Genes: cobS (F1D05_33935, A0A7G6X6Z2)
  alpha-ribazole 5'-phosphate + adenosylcob(III)inamide-GDP = adenosylcob(III)alamin 5'-phosphate + GMP + H(+) [RHEA:23560]
  alpha-ribazole + adenosylcob(III)inamide-GDP = adenosylcob(III)alamin + GMP + H(+) [RHEA:16049]

Not placed at a step:
Other members. Genes: F1D05_07865 (A0A7G6WV21), F1D05_08575 (A0A7G6WVB7), cbiE (F1D05_08585, A0A7G6WVB8), cobQ (F1D05_37195, A0A7G6X8E6)
